MapMan bin: Secondary metabolism > terpenoids > mevalonate pathway > 3-hydroxy-3-methylglutaryl-CoA reductase
Species: Lotus japonicus
Database: MapMan bin assignment (PLAZA 5.0)
Identifier: 9.1.1.3
Parent bin: Secondary metabolism > terpenoids > mevalonate pathway

Genes assigned to this bin (3):
- Lj2g0017776
- LjContig00564g0010978
- LjContig00247g0004189
